# RNA processing > pre-RNA splicing > U2-type-intron-specific major spliceosome > U4/U6 small nuclear ribonucleoprotein particle (snRNP) > protein factor (PRPF3)

Organism: Glycine max
Source: MapMan bin assignment (MapMan store resource 533)

Genes assigned to this bin (3):
- LOC100797535 (protein RDM16)
- LOC100812519 (protein RDM16)
- LOC100802774 (protein RDM16)

Identifier: 16.1.1.3.1
Parent bin: RNA processing > pre-RNA splicing > U2-type-intron-specific major spliceosome > U4/U6 small nuclear ribonucleoprotein particle (snRNP)
